1-deoxy-D-xylulose 5-phosphate biosynthesis in Corynebacterium hiratae

Class: Metabolic intermediate biosynthesis. Proteins placed by automatic annotation (unreviewed entries).

Sub-pathway: 1-deoxy-D-xylulose 5-phosphate from D-glyceraldehyde 3-phosphate and pyruvate
Step 1 of 1: 1-deoxy-D-xylulose-5-phosphate synthase (EC 2.2.1.7). Genes: dxs (FNY97_01560, A0A553G3I0)
  D-glyceraldehyde 3-phosphate + pyruvate + H(+) = 1-deoxy-D-xylulose 5-phosphate + CO2 [RHEA:12605]
